Lysine biosynthesis - Vibrio paracholerae
KEGG pathway vpl00300
Organism: Vibrio paracholerae (Prokaryotes > Bacteria > other Gammaproteobacteria > Vibrio)
Derived from the reference map by orthology, which does not show that the pathway is active here.
Class: Metabolism > Amino acid metabolism

Lysine biosynthesis, succinyl-DAP pathway, aspartate => lysine (module M00016, complete in this genome):
1) L-Aspartate => 4-Phospho-L-aspartate. ATP + L-Aspartate <=> ADP + 4-Phospho-L-aspartate (R00480, EC 2.7.2.4). Catalysed by aspartate kinase: lysC_1 (SA104470976_02182), lysC_2 (SA104470976_02324); bifunctional aspartokinase / homoserine dehydrogenase 1: thrA (SA104470976_00459); bifunctional aspartokinase / homoserine dehydrogenase 2: metL (SA104470976_00152).
2) 4-Phospho-L-aspartate => L-Aspartate 4-semialdehyde. L-Aspartate 4-semialdehyde + Orthophosphate + NADP+ <=> 4-Phospho-L-aspartate + NADPH + H+ (R02291, EC 1.2.1.11). Catalysed by aspartate-semialdehyde dehydrogenase: asd2 (SA104470976_00709), asd1 (SA104470976_00779).
3) L-Aspartate 4-semialdehyde => (2S,4S)-4-Hydroxy-2,3,4,5-tetrahydrodipicolinate. L-Aspartate 4-semialdehyde + Pyruvate <=> (2S,4S)-4-Hydroxy-2,3,4,5-tetrahydrodipicolinate + H2O (R10147, EC 4.3.3.7). Catalysed by 4-hydroxy-tetrahydrodipicolinate synthase: dapA (SA104470976_00663).
4) (2S,4S)-4-Hydroxy-2,3,4,5-tetrahydrodipicolinate => 2,3,4,5-Tetrahydrodipicolinate. 2,3,4,5-Tetrahydrodipicolinate + NAD+ + H2O <=> (2S,4S)-4-Hydroxy-2,3,4,5-tetrahydrodipicolinate + NADH + H+ (R04198, EC 1.17.1.8). Catalysed by 4-hydroxy-tetrahydrodipicolinate reductase: dapB (SA104470976_00434). Alternatively: 2,3,4,5-Tetrahydrodipicolinate + NADP+ + H2O <=> (2S,4S)-4-Hydroxy-2,3,4,5-tetrahydrodipicolinate + NADPH + H+ (R04199, EC 1.17.1.8). Catalysed by 4-hydroxy-tetrahydrodipicolinate reductase: dapB.
5) 2,3,4,5-Tetrahydrodipicolinate => N-Succinyl-2-L-amino-6-oxoheptanedioate. Succinyl-CoA + 2,3,4,5-Tetrahydrodipicolinate + H2O <=> CoA + N-Succinyl-2-L-amino-6-oxoheptanedioate (R04365, EC 2.3.1.117). Catalysed by 2,3,4,5-tetrahydropyridine-2,6-dicarboxylate N-succinyltransferase: dapD (SA104470976_00493).
6) N-Succinyl-2-L-amino-6-oxoheptanedioate <=> N-Succinyl-LL-2,6-diaminoheptanedioate. N-Succinyl-LL-2,6-diaminoheptanedioate + 2-Oxoglutarate <=> N-Succinyl-2-L-amino-6-oxoheptanedioate + L-Glutamate (R04475, EC 2.6.1.17). Catalysed by acetylornithine/N-succinyldiaminopimelate aminotransferase: argD (SA104470976_00212).
7) N-Succinyl-LL-2,6-diaminoheptanedioate => LL-2,6-Diaminoheptanedioate. N-Succinyl-LL-2,6-diaminoheptanedioate + H2O <=> Succinate + LL-2,6-Diaminoheptanedioate (R02734, EC 3.5.1.18). Catalysed by succinyl-diaminopimelate desuccinylase: dapE (SA104470976_00667).
8) LL-2,6-Diaminoheptanedioate <=> meso-2,6-Diaminoheptanedioate (R02735, EC 5.1.1.7). Catalysed by diaminopimelate epimerase: dapF (SA104470976_02611).
9) meso-2,6-Diaminoheptanedioate => L-Lysine. meso-2,6-Diaminoheptanedioate <=> L-Lysine + CO2 (R00451, EC 4.1.1.20). Catalysed by diaminopimelate decarboxylase: lysA (SA104470976_02612).

Further reactions:
- meso-2,6-Diaminoheptanedioate => UDP-N-acetylmuramoyl-L-alanyl-gamma-D-glutamyl-meso-2,6-diaminopimelate. ATP + UDP-N-acetylmuramoyl-L-alanyl-D-glutamate + meso-2,6-Diaminoheptanedioate <=> ADP + Orthophosphate + UDP-N-acetylmuramoyl-L-alanyl-gamma-D-glutamyl-meso-2,6-diaminopimelate (R02788, EC 6.3.2.13). Catalysed by UDP-N-acetylmuramoyl-L-alanyl-D-glutamate--2,6-diaminopimelate ligase: murE (SA104470976_00420).
- UDP-N-acetylmuramoyl-L-alanyl-gamma-D-glutamyl-meso-2,6-diaminopimelate => UDP-N-acetylmuramoyl-L-alanyl-D-glutamyl-6-carboxy-L-lysyl-D-alanyl-D-alanine. ATP + UDP-N-acetylmuramoyl-L-alanyl-gamma-D-glutamyl-meso-2,6-diaminopimelate + D-Alanyl-D-alanine <=> ADP + Orthophosphate + UDP-N-acetylmuramoyl-L-alanyl-D-glutamyl-6-carboxy-L-lysyl-D-alanyl-D-alanine (R04617, EC 6.3.2.10). Catalysed by UDP-N-acetylmuramoyl-tripeptide--D-alanyl-D-alanine ligase: murF (SA104470976_00421).
- L-Homoserine <=> L-Aspartate 4-semialdehyde. L-Homoserine + NAD+ <=> L-Aspartate 4-semialdehyde + NADH + H+ (R01773, EC 1.1.1.3). Catalysed by bifunctional aspartokinase / homoserine dehydrogenase 1: thrA; bifunctional aspartokinase / homoserine dehydrogenase 2: metL.
- L-Homoserine <=> L-Aspartate 4-semialdehyde. L-Homoserine + NADP+ <=> L-Aspartate 4-semialdehyde + NADPH + H+ (R01775, EC 1.1.1.3). Catalysed by bifunctional aspartokinase / homoserine dehydrogenase 1: thrA; bifunctional aspartokinase / homoserine dehydrogenase 2: metL.

Modules complete in this genome:
- Lysine biosynthesis, succinyl-DAP pathway, aspartate => lysine (M00016)
